Carbohydrate-active enzymes of one genome, by CAZy family (locus or protein name [GenBank protein]).
Glycoside Hydrolases (GH) in 13 proteins; GlycosylTransferases (GT) in 27 proteins; Carbohydrate Esterases (CE) in 2 proteins; Carbohydrate-Binding Modules (CBM) in 5 proteins

GH3 (1): J5A60_07125 (NagZ) [QUC05503.1]
GH23 (3): J5A60_02665 [QUC06375.1]; J5A60_07780 (MltC) [QUC05625.1]; J5A60_02005 (MltF) [QUC06251.1]
GH32 (1): J5A60_05305 [QUC05178.1]
GH77 (1): J5A60_04565 (MalQ) [QUC06710.1]
GH77+GT35 (1): J5A60_03205 (MalQ) [QUC06473.1]
GH102 (1): J5A60_06735 (MltA) [QUC05433.1]
GH103 (1): J5A60_03950 [QUC06598.1]
GHnc (2): J5A60_09255 [QUC06796.1]; J5A60_01590 (MltG) [QUC06176.1]
GT2 (5): J5A60_03945 [QUC06597.1]; J5A60_01270 [QUC06114.1]; J5A60_00940 [QUC06050.1]; J5A60_00845 [QUC06031.1]; J5A60_03940 [QUC06596.1]
GT5 (1): J5A60_04585 (GlgA) [QUC06714.1]
GT9 (4): J5A60_00865 [QUC06035.1]; J5A60_08615 (WaaF) [QUC05778.1]; J5A60_00630 [QUC05988.1]; J5A60_01235 [QUC06107.1]
GT19 (1): J5A60_01510 (LpxB) [QUC06160.1]
GT25 (3): J5A60_01250 [QUC06110.1]; J5A60_03930 [QUC06594.1]; J5A60_01240 [QUC06108.1]
GT28 (1): J5A60_02465 (MurG) [QUC06337.1]
GT30 (1): J5A60_00850 (WaaA) [QUC06032.1]
GT32 (2): J5A60_01785 [QUC06213.1]; J5A60_01265 [QUC06113.1]
GT35 (1): J5A60_04590 [QUC06715.1]
GT51 (4): J5A60_02950 (PbpC) [QUC06422.1]; J5A60_05640 (MrcB) [QUC05232.1]; J5A60_01175 [QUC06095.1]; J5A60_02655 (MtgA) [QUC06373.1]
GT119 (2): J5A60_01705 (RodA) [QUC06728.1]; J5A60_02460 (FtsW) [QUC06336.1]
GT129 (1): J5A60_03935 [QUC06595.1]
CE9 (1): J5A60_05875 (NagA) [QUC05273.1]
CE11 (1): J5A60_02495 (LpxC) [QUC06343.1]
CBM48+GH13 (2): J5A60_04575 (GlgX) [QUC06712.1]; J5A60_04570 (GlgB) [QUC06711.1]
CBM50 (2): J5A60_04510 (LysM) [QUC06700.1]; J5A60_09160 (NlpD) [QUC05873.1]
CBM50+CBM50+CBM50 (1): J5A60_03550 [QUC06531.1]

The entry described above is Aggregatibacter sp. oral taxon 513 W11186.